Coenzyme A biosynthesis in Caballeronia zhejiangensis

Class: Cofactor biosynthesis. Proteins placed by automatic annotation (unreviewed entries).

Sub-pathway: CoA from (R)-pantothenate
Step 1 of 5: pantothenate kinase (EC 2.7.1.33). Genes: coaX (BG60_12855, A0A656QN66)
  (R)-pantothenate + ATP = (R)-4'-phosphopantothenate + ADP + H(+) [RHEA:16373]
Step 3 of 5: phosphopantothenoylcysteine decarboxylase (EC 4.1.1.36); phosphopantothenate--cysteine ligase (CTP) (EC 6.3.2.5). Genes: coaBC (BG60_11760, A0A656QGK2)
  N-[(R)-4-phosphopantothenoyl]-L-cysteine + H(+) = (R)-4'-phosphopantetheine + CO2 [RHEA:16793]
  (R)-4'-phosphopantothenate + L-cysteine + CTP = N-[(R)-4-phosphopantothenoyl]-L-cysteine + CMP + diphosphate + H(+) [RHEA:19397]
Step 4 of 5: pantetheine-phosphate adenylyltransferase (EC 2.7.7.3). Genes: coaD (BG60_13245, A0A656QS37)
  (R)-4'-phosphopantetheine + ATP + H(+) = 3'-dephospho-CoA + diphosphate [RHEA:19801]
Step 5 of 5: dephospho-CoA kinase (EC 2.7.1.24). Genes: coaE (BG60_32025, A0A656QPI5)
  3'-dephospho-CoA + ATP = ADP + CoA + H(+) [RHEA:18245]
